MapMan bin: Protein modification > glycosylation > O-linked glycosylation > hydroxyproline O-linked glycosylation > hydroxyproline-O-arabinosyltransferase (HPAT)
Species: Quercus lobata
Database: MapMan bin assignment (PLAZA 5.0)
Identifier: 18.1.2.1.1
Parent bin: Protein modification > glycosylation > O-linked glycosylation > hydroxyproline O-linked glycosylation

Genes assigned to this bin (4):
LOC115974898, LOC115981476, QL04p016360, QL04p016675
